# Phenylalanine metabolism - Microvirga thermotolerans
KEGG pathway mico00360
Organism: Microvirga thermotolerans (Prokaryotes > Bacteria > Alphaproteobacteria > Microvirga)
Genes are placed on KEGG's reference pathway by orthology. The organism may not use every step.
Class: Metabolism > Amino acid metabolism

Phenylacetate degradation, phenylaxetate => acetyl-CoA/succinyl-CoA (module M00878, partly present):
1. Phenylacetic acid => Phenylacetyl-CoA. ATP + Phenylacetic acid + CoA <=> AMP + Diphosphate + Phenylacetyl-CoA (R02539, EC 6.2.1.30). Catalysed by phenylacetate-CoA ligase: paaF (GDR74_04990).
2. Phenylacetyl-CoA => 2-(1,2-Epoxy-1,2-dihydrophenyl)acetyl-CoA. Phenylacetyl-CoA + Oxygen + NADPH + H+ <=> 2-(1,2-Epoxy-1,2-dihydrophenyl)acetyl-CoA + H2O + NADP+ (R09838, EC 1.14.13.149). Catalysed by ring-1,2-phenylacetyl-CoA epoxidase subunit PaaA: paaA (GDR74_04955), GDR74_04980; ring-1,2-phenylacetyl-CoA epoxidase subunit PaaB: GDR74_04960; ring-1,2-phenylacetyl-CoA epoxidase subunit PaaC: paaC (GDR74_04965); ring-1,2-phenylacetyl-CoA epoxidase subunit PaaD: paaJ (GDR74_04970); ring-1,2-phenylacetyl-CoA epoxidase subunit PaaE: paaK (GDR74_04975).
3. 2-(1,2-Epoxy-1,2-dihydrophenyl)acetyl-CoA <=> 2-Oxepin-2(3H)-ylideneacetyl-CoA (R09837, EC 5.3.3.18). Catalysed by 2-(1,2-epoxy-1,2-dihydrophenyl)acetyl-CoA isomerase: GDR74_12880, GDR74_05000.
4. 2-Oxepin-2(3H)-ylideneacetyl-CoA => 3-Oxo-5,6-dehydrosuberyl-CoA semialdehyde. 2-Oxepin-2(3H)-ylideneacetyl-CoA + H2O <=> 3-Oxo-5,6-dehydrosuberyl-CoA semialdehyde (R09836, EC 3.3.2.12). Catalysed by oxepin-CoA hydrolase / 3-oxo-5,6-dehydrosuberyl-CoA semialdehyde dehydrogenase: paaZ (GDR74_04945).
5. 3-Oxo-5,6-dehydrosuberyl-CoA semialdehyde => 3-Oxo-5,6-dehydrosuberyl-CoA. 3-Oxo-5,6-dehydrosuberyl-CoA semialdehyde + NADP+ + H2O <=> 3-Oxo-5,6-dehydrosuberyl-CoA + NADPH + H+ (R09820, EC 1.2.1.91). Catalysed by oxepin-CoA hydrolase / 3-oxo-5,6-dehydrosuberyl-CoA semialdehyde dehydrogenase: paaZ.
6. 3-Oxo-5,6-dehydrosuberyl-CoA => 5-Carboxy-2-pentenoyl-CoA. 3-Oxo-5,6-dehydrosuberyl-CoA + CoA <=> 5-Carboxy-2-pentenoyl-CoA + Acetyl-CoA (R09839, EC 2.3.1.223). Catalysed by 2-(1,2-epoxy-1,2-dihydrophenyl)acetyl-CoA isomerase: GDR74_12880, GDR74_05000.
7. 5-Carboxy-2-pentenoyl-CoA => (3S)-3-Hydroxyadipyl-CoA. 5-Carboxy-2-pentenoyl-CoA + H2O <=> (3S)-3-Hydroxyadipyl-CoA (R06942, EC 4.2.1.17). Catalysed by enoyl-CoA hydratase: GDR74_18045.
8. (3S)-3-Hydroxyadipyl-CoA => 3-Oxoadipyl-CoA. (3S)-3-Hydroxyadipyl-CoA + NAD+ <=> 3-Oxoadipyl-CoA + NADH + H+ (R06941, EC 1.1.1.157). Catalysed by 3-hydroxybutyryl-CoA dehydrogenase: GDR74_03395.
9. 3-Oxoadipyl-CoA => Succinyl-CoA. Reaction R00829. No gene is listed for this step.

Further reactions:
- trans-3-Hydroxycinnamate => trans-2,3-Dihydroxycinnamate. trans-3-Hydroxycinnamate + Oxygen + NADH + H+ <=> trans-2,3-Dihydroxycinnamate + H2O + NAD+ (R06787, EC 1.14.13.127). Catalysed by 3-(3-hydroxy-phenyl)propionate hydroxylase: GDR74_05040.
- 3-(3-Hydroxyphenyl)propanoic acid => 3-(2,3-Dihydroxyphenyl)propanoate. 3-(3-Hydroxyphenyl)propanoic acid + Oxygen + NADH + H+ <=> 3-(2,3-Dihydroxyphenyl)propanoate + H2O + NAD+ (R06786, EC 1.14.13.127). Catalysed by 3-(3-hydroxy-phenyl)propionate hydroxylase: GDR74_05040.
- Phenylacetyl-CoA => Phenylacetic acid. Phenylacetyl-CoA + H2O <=> Phenylacetic acid + CoA (R09840, EC 3.1.2.-). Catalysed by acyl-CoA thioesterase: paaI (GDR74_04995).
- Phenylpyruvate <=> L-Phenylalanine. L-Phenylalanine + 2-Oxoglutarate <=> Phenylpyruvate + L-Glutamate (R00694, EC 2.6.1.1, 2.6.1.9). Catalysed by aspartate aminotransferase: GDR74_13955; histidinol-phosphate aminotransferase: GDR74_17325.
- D-Phenylalanine => Phenylpyruvate. D-Phenylalanine + H2O + Quinone <=> Phenylpyruvate + Ammonia + Hydroquinone (R01374, EC 1.4.5.1). Catalysed by D-amino-acid dehydrogenase: GDR74_07405.
- Phenylpyruvate => 2-Hydroxyphenylacetate. Phenylpyruvate + Oxygen <=> 2-Hydroxyphenylacetate + CO2 (R01372, EC 1.13.11.27). Catalysed by 4-hydroxyphenylpyruvate dioxygenase: hppD (GDR74_08065).
- D-Phenylalanine <=> Phenylpyruvate. D-Phenylalanine + 2-Oxoglutarate <=> Phenylpyruvate + D-Glutamate (R01582, EC 2.6.1.21). Catalysed by D-alanine transaminase: GDR74_14805.
- 2-Phenylacetamide => Phenylacetic acid. 2-Phenylacetamide + H2O <=> Phenylacetic acid + Ammonia (R02540, EC 3.5.1.4). Catalysed by amidase: GDR74_03010.
- Phenethylamine <=> Phenylacetaldehyde. Phenethylamine + Oxygen + H2O <=> Phenylacetaldehyde + Ammonia + Hydrogen peroxide (R02613, EC 1.4.3.4). Catalysed by monoamine oxidase: GDR74_05735.
